L-proline biosynthesis in Sphingopyxis lindanitolerans

Class: Amino-acid biosynthesis. Proteins placed by automatic annotation (unreviewed entries).

Sub-pathway: L-glutamate 5-semialdehyde from L-glutamate
Step 1 of 2: glutamate 5-kinase (EC 2.7.2.11). Genes: proB (CVO77_06940, A0A2S8B751)
  L-glutamate + ATP = L-glutamyl 5-phosphate + ADP [RHEA:14877]
Step 2 of 2: glutamate-5-semialdehyde dehydrogenase (EC 1.2.1.41). Genes: proA (CVO77_07215, A0A2S8B795)
  L-glutamate 5-semialdehyde + phosphate + NADP(+) = L-glutamyl 5-phosphate + NADPH + H(+) [RHEA:19541]

Sub-pathway: L-proline from L-glutamate 5-semialdehyde
Step 1 of 1: pyrroline-5-carboxylate reductase (EC 1.5.1.2). Genes: proC (CVO77_15870, A0A2S8B264)
  L-proline + NADP(+) = (S)-1-pyrroline-5-carboxylate + NADPH + 2 H(+) [RHEA:14109]
  L-proline + NAD(+) = (S)-1-pyrroline-5-carboxylate + NADH + 2 H(+) [RHEA:14105]
